Hydrogen sulfide biosynthesis in Lacicoccus qingdaonensis

Class: Sulfur metabolism. Proteins placed by automatic annotation (unreviewed entries).

Sub-pathway: sulfite from sulfate
Step 1 of 3: sulfate adenylyltransferase (EC 2.7.7.4). Genes: sat (SAMN05216216_10228, A0A1G9AWX1)
  sulfate + ATP + H(+) = adenosine 5'-phosphosulfate + diphosphate [RHEA:18133]
Step 2 of 3: adenylyl-sulfate kinase (EC 2.7.1.25). Genes: cysC (SAMN05216216_10227, A0A1G9AYV8)
  adenosine 5'-phosphosulfate + ATP = 3'-phosphoadenylyl sulfate + ADP + H(+) [RHEA:24152]

Sub-pathway: hydrogen sulfide from sulfite (NADPH route)
Step 1 of 1: assimilatory sulfite reductase (NADPH) (EC 1.8.1.2). Genes: cysI (SAMN05216216_10233, A0A1G9AYZ2)
  hydrogen sulfide + 3 NADP(+) + 3 H2O = sulfite + 3 NADPH + 4 H(+) [RHEA:13801]
